Acetyl-CoA biosynthesis in Actinocrinis puniceicyclus

Class: Metabolic intermediate biosynthesis. Proteins placed by automatic annotation (unreviewed entries).

Sub-pathway: acetyl-CoA from acetate
Step 1 of 2: acetate kinase (EC 2.7.2.1). Genes: ackA (KGA66_12140, A0A8J8BC63)
  acetate + ATP = acetyl phosphate + ADP [RHEA:11352]
Step 2 of 2: phosphate acetyltransferase (EC 2.3.1.8). Genes: pta (KGA66_28105, A0A8J7WW09)
  acetyl-CoA + phosphate = acetyl phosphate + CoA [RHEA:19521]
